Organism: Kalanchoe marnieriana
Source: PlantRegMap
Method: promoter scan with the factor's binding motif, no further support

Genes with the motif in their promoter (747):
Kalax.0559s0013, Kalax.0014s0108, Kalax.0060s0073, Kalax.0026s0130, Kalax.0048s0020, Kalax.0552s0018, Kalax.0178s0021, Kalax.0250s0018, Kalax.1122s0001, Kalax.0235s0020, Kalax.0078s0046, Kalax.0168s0006, Kalax.0021s0109, Kalax.0723s0002, Kalax.0069s0009, Kalax.0138s0062, Kalax.0593s0006, Kalax.1134s0004, Kalax.0718s0008, Kalax.0206s0016, Kalax.0387s0014, Kalax.0023s0106, Kalax.0312s0032, Kalax.0122s0013, Kalax.0603s0029,
Kalax.1720s0002, Kalax.0099s0008, Kalax.0529s0004, Kalax.0309s0029, Kalax.0317s0033, Kalax.0408s0039, Kalax.0390s0012, Kalax.0296s0024, Kalax.0327s0038, Kalax.0288s0012, Kalax.0279s0022, Kalax.0070s0086, Kalax.0421s0024, Kalax.0867s0004, Kalax.0547s0014, Kalax.0062s0085, Kalax.0115s0087, Kalax.0033s0100, Kalax.0364s0003, Kalax.0314s0028, Kalax.1016s0004, Kalax.0125s0002, Kalax.1670s0005, Kalax.0731s0024, Kalax.1244s0004,
Kalax.0448s0001, Kalax.0521s0020, Kalax.0141s0008, Kalax.0218s0011, Kalax.0044s0075, Kalax.0507s0021, Kalax.0053s0035, Kalax.0184s0006, Kalax.0380s0030, Kalax.0790s0012, Kalax.0515s0018, Kalax.0494s0016, Kalax.0013s0212, Kalax.0175s0011, Kalax.0984s0001, Kalax.0091s0101, Kalax.0036s0126, Kalax.0218s0005, Kalax.0112s0027, Kalax.0222s0009, Kalax.0295s0008, Kalax.0730s0007, Kalax.0619s0018, Kalax.1014s0009, Kalax.0089s0006,
Kalax.0177s0048, Kalax.0196s0004, Kalax.0091s0076, Kalax.0070s0058, Kalax.0163s0037, Kalax.1188s0006, Kalax.1176s0011, Kalax.0748s0007, Kalax.0142s0079, Kalax.0170s0011, Kalax.0228s0025, Kalax.0021s0082, Kalax.0345s0022, Kalax.0145s0040, Kalax.0012s0083, Kalax.0272s0005, Kalax.0664s0008, Kalax.0195s0025, Kalax.0119s0071, Kalax.0180s0046, Kalax.0722s0024, Kalax.0563s0025, Kalax.0069s0039, Kalax.0155s0063, Kalax.0008s0085,
Kalax.1276s0001, Kalax.0020s0015, Kalax.0576s0014, Kalax.0307s0009, Kalax.1156s0001, Kalax.0306s0009, Kalax.0618s0016, Kalax.1026s0004, Kalax.0306s0036, Kalax.1461s0006, Kalax.0961s0001, Kalax.0089s0076, Kalax.0311s0020, Kalax.0035s0023, Kalax.0017s0096, Kalax.0120s0007, Kalax.0773s0019, Kalax.0347s0006, Kalax.0277s0013, Kalax.0701s0018, Kalax.0858s0010, Kalax.1271s0001, Kalax.0607s0001, Kalax.0177s0003, Kalax.0385s0017,
Kalax.1698s0005, Kalax.0012s0043, Kalax.0226s0045, Kalax.0085s0110, Kalax.0074s0003, Kalax.0021s0106, Kalax.0701s0019, Kalax.1235s0005, Kalax.0330s0034, Kalax.0289s0021, Kalax.0012s0255, Kalax.0565s0019, Kalax.0551s0013, Kalax.0013s0011, Kalax.0013s0146, Kalax.0362s0017, Kalax.1214s0006, Kalax.0133s0009, Kalax.0109s0012, Kalax.0240s0015, Kalax.0785s0007, Kalax.0420s0003, Kalax.0021s0100, Kalax.0522s0002, Kalax.0012s0142,
Kalax.0022s0135, Kalax.0003s0271, Kalax.0058s0114, Kalax.0019s0059, Kalax.0414s0001, Kalax.0055s0110, Kalax.0005s0107, Kalax.0058s0057, Kalax.0053s0080, Kalax.0079s0005, Kalax.0109s0055, Kalax.0341s0031, Kalax.0338s0009, Kalax.0046s0035, Kalax.0005s0076, Kalax.0034s0069, Kalax.0014s0003, Kalax.0805s0020, Kalax.1006s0008, Kalax.0049s0072, Kalax.0127s0022, Kalax.0101s0034, Kalax.0420s0011, Kalax.0002s0148, Kalax.0014s0184,
Kalax.0313s0034, Kalax.0395s0010, Kalax.0433s0023, Kalax.0080s0001, Kalax.0424s0024, Kalax.0635s0015, Kalax.0835s0008, Kalax.0007s0207, Kalax.0179s0015, Kalax.0730s0006, Kalax.0979s0007, Kalax.0002s0296, Kalax.0200s0006, Kalax.0913s0005, Kalax.0476s0039, Kalax.0222s0001, Kalax.0311s0050, Kalax.0203s0040, Kalax.0684s0015, Kalax.0552s0029, Kalax.0160s0058, Kalax.0821s0010, Kalax.0925s0017, Kalax.0387s0010, Kalax.0070s0034,
Kalax.0008s0139, Kalax.0045s0117, Kalax.0869s0006, Kalax.0007s0206, Kalax.0004s0004, Kalax.0397s0023, Kalax.0152s0011, Kalax.2948s0001, Kalax.0207s0024, Kalax.0030s0145, Kalax.0249s0036, Kalax.0244s0017, Kalax.0216s0014, Kalax.0454s0009, Kalax.0016s0220, Kalax.0659s0012, Kalax.0177s0018, Kalax.0569s0018, Kalax.0370s0020, Kalax.0399s0009, Kalax.0070s0079, Kalax.0014s0077, Kalax.1284s0001, Kalax.0577s0008, Kalax.0771s0006,
Kalax.0461s0021, Kalax.0077s0039, Kalax.0028s0012, Kalax.1519s0003, Kalax.0015s0145, Kalax.0021s0018, Kalax.0109s0050, Kalax.0039s0076, Kalax.0187s0051, Kalax.0385s0019, Kalax.0035s0120, Kalax.0872s0005, Kalax.1165s0010, Kalax.0463s0017, Kalax.0208s0020, Kalax.0178s0074, Kalax.0374s0029, Kalax.0360s0010, Kalax.0244s0046, Kalax.0255s0028, Kalax.0800s0001, Kalax.0943s0016, Kalax.0177s0011, Kalax.0294s0010, Kalax.0258s0050,
Kalax.0204s0006, Kalax.0059s0022, Kalax.0047s0091, Kalax.0581s0014, Kalax.0647s0008, Kalax.0092s0063, Kalax.0646s0026, Kalax.0609s0013, Kalax.0793s0020, Kalax.0411s0015, Kalax.0063s0112, Kalax.1357s0001, Kalax.0821s0016, Kalax.0039s0181, Kalax.0357s0027, Kalax.0011s0027, Kalax.0576s0008, Kalax.0312s0021, Kalax.2051s0001, Kalax.0146s0039, Kalax.1085s0009, Kalax.0381s0007, Kalax.0012s0127, Kalax.0107s0065, Kalax.0133s0034,
Kalax.0060s0060, Kalax.0819s0003, Kalax.0226s0028, Kalax.0407s0029, Kalax.0379s0031, Kalax.0241s0021, Kalax.0005s0198, Kalax.0280s0030, Kalax.0129s0004, Kalax.0439s0015, Kalax.0183s0066, Kalax.0474s0024, Kalax.0010s0172, Kalax.0006s0244, Kalax.0016s0003, Kalax.0122s0005, Kalax.0277s0021, Kalax.0147s0059, Kalax.0285s0045, Kalax.0635s0003, Kalax.0103s0039, Kalax.0001s0229, Kalax.0129s0054, Kalax.1507s0006, Kalax.0023s0137,
Kalax.0005s0184, Kalax.0241s0020, Kalax.0669s0012, Kalax.0416s0009, Kalax.1128s0003, Kalax.0629s0010, Kalax.0299s0023, Kalax.0582s0013, Kalax.0418s0009, Kalax.0532s0009, Kalax.0492s0021, Kalax.0007s0002, Kalax.0444s0021, Kalax.0256s0033, Kalax.0437s0018, Kalax.0014s0185, Kalax.0054s0037, Kalax.0144s0027, Kalax.0066s0004, Kalax.0334s0009, Kalax.1004s0004, Kalax.0153s0043, Kalax.0072s0046, Kalax.0232s0034, Kalax.0376s0002,
Kalax.0291s0024, Kalax.1935s0002, Kalax.0621s0006, Kalax.1525s0006, Kalax.0002s0154, Kalax.0088s0004, Kalax.0006s0031, Kalax.0004s0293, Kalax.1297s0002, Kalax.0025s0047, Kalax.0034s0143, Kalax.0320s0042, Kalax.0112s0087, Kalax.0198s0012, Kalax.0004s0253, Kalax.1217s0003, Kalax.0087s0081, Kalax.0292s0026, Kalax.0118s0075, Kalax.0444s0022, Kalax.0756s0007, Kalax.0013s0056, Kalax.0026s0194, Kalax.0615s0004, Kalax.0087s0039,
Kalax.0920s0002, Kalax.0525s0012, Kalax.1126s0004, Kalax.0208s0029, Kalax.0049s0101, Kalax.0078s0080, Kalax.0132s0022, Kalax.0559s0026, Kalax.0491s0009, Kalax.0041s0128, Kalax.0073s0036, Kalax.0610s0016, Kalax.0037s0051, Kalax.0227s0019, Kalax.0068s0041, Kalax.0565s0031, Kalax.0158s0070, Kalax.1307s0004, Kalax.0014s0181, Kalax.0054s0075, Kalax.0998s0015, Kalax.0164s0095, Kalax.0578s0008, Kalax.0053s0018, Kalax.0221s0018,
Kalax.0451s0002, Kalax.0168s0060, Kalax.0977s0003, Kalax.0171s0010, Kalax.0545s0005, Kalax.0167s0010, Kalax.1203s0006, Kalax.0299s0010, Kalax.0347s0028, Kalax.0013s0094, Kalax.0282s0017, Kalax.0754s0012, Kalax.0041s0118, Kalax.0785s0005, Kalax.0106s0046, Kalax.0134s0056, Kalax.0021s0096, Kalax.0009s0255, Kalax.0224s0013, Kalax.0008s0215, Kalax.0162s0105, Kalax.0082s0017, Kalax.0056s0063, Kalax.0954s0005, Kalax.0022s0090,
Kalax.0035s0103, Kalax.1308s0003, Kalax.1136s0004, Kalax.0666s0008, Kalax.0302s0017, Kalax.0019s0165, Kalax.0795s0002, Kalax.0515s0019, Kalax.0077s0022, Kalax.0812s0002, Kalax.0526s0013, Kalax.0102s0056, Kalax.0292s0038, Kalax.0396s0001, Kalax.0005s0139, Kalax.1278s0003, Kalax.0326s0027, Kalax.1185s0002, Kalax.0082s0040, Kalax.0115s0062, Kalax.0254s0022, Kalax.0179s0035, Kalax.0511s0013, Kalax.0036s0063, Kalax.0342s0004,
Kalax.1387s0007, Kalax.0059s0063, Kalax.0012s0141, Kalax.0123s0033, Kalax.0952s0008, Kalax.0010s0117, Kalax.1495s0003, Kalax.0460s0018, Kalax.0227s0020, Kalax.0086s0042, Kalax.0105s0086, Kalax.0596s0037, Kalax.0269s0018, Kalax.0045s0024, Kalax.0653s0027, Kalax.0343s0001, Kalax.1930s0001, Kalax.0777s0004, Kalax.0174s0061, Kalax.0037s0129, Kalax.0713s0002, Kalax.1221s0002, Kalax.0655s0008, Kalax.0379s0020, Kalax.0048s0043,
Kalax.0069s0095, Kalax.0300s0037, Kalax.0050s0006, Kalax.0027s0154, Kalax.0224s0034, Kalax.0130s0069, Kalax.0256s0041, Kalax.0621s0013, Kalax.0048s0005, Kalax.0047s0013, Kalax.0767s0021, Kalax.0158s0004, Kalax.0033s0007, Kalax.0075s0003, Kalax.0342s0022, Kalax.0420s0032, Kalax.0021s0035, Kalax.0097s0038, Kalax.0230s0020, Kalax.0275s0033, Kalax.0598s0012, Kalax.1001s0006, Kalax.1283s0001, Kalax.0704s0011, Kalax.0960s0001,
Kalax.0752s0006, Kalax.1121s0004, Kalax.1014s0002, Kalax.0577s0012, Kalax.0512s0033, Kalax.0775s0007, Kalax.0410s0025, Kalax.0390s0002, Kalax.0150s0076, Kalax.0065s0070, Kalax.0499s0012, Kalax.0015s0042, Kalax.0097s0073, Kalax.0224s0029, Kalax.1293s0004, Kalax.0177s0049, Kalax.0357s0011, Kalax.0156s0004, Kalax.0081s0091, Kalax.0575s0009, Kalax.0579s0016, Kalax.0603s0023, Kalax.0128s0039, Kalax.0633s0020, Kalax.0028s0199,
Kalax.0009s0088, Kalax.0354s0042, Kalax.0160s0055, Kalax.0155s0057, Kalax.0099s0029, Kalax.0552s0025, Kalax.0015s0003, Kalax.0089s0011, Kalax.0273s0027, Kalax.0006s0030, Kalax.0031s0003, Kalax.0286s0021, Kalax.0012s0197, Kalax.0341s0048, Kalax.0128s0030, Kalax.0384s0033, Kalax.0456s0012, Kalax.0050s0108, Kalax.0053s0087, Kalax.0112s0094, Kalax.1423s0007, Kalax.0042s0027, Kalax.0036s0130, Kalax.0568s0014, Kalax.0002s0206,
Kalax.0607s0012, Kalax.0096s0069, Kalax.0034s0142, Kalax.0001s0154, Kalax.0359s0025, Kalax.0120s0022, Kalax.0089s0062, Kalax.0108s0031, Kalax.0234s0025, Kalax.0756s0006, Kalax.0043s0048, Kalax.0409s0017, Kalax.0494s0003, Kalax.0785s0021, Kalax.0430s0031, Kalax.0392s0027, Kalax.0887s0004, Kalax.0001s0173, Kalax.0115s0018, Kalax.0395s0017, Kalax.0415s0015, Kalax.0159s0050, Kalax.0013s0142, Kalax.1390s0003, Kalax.0248s0065,
Kalax.1686s0003, Kalax.0386s0007, Kalax.0218s0012, Kalax.0555s0012, Kalax.0537s0023, Kalax.0381s0012, Kalax.0182s0033, Kalax.1270s0002, Kalax.0137s0021, Kalax.0045s0074, Kalax.0422s0001, Kalax.0052s0068, Kalax.0181s0079, Kalax.0041s0003, Kalax.1276s0002, Kalax.0185s0026, Kalax.0196s0091, Kalax.1789s0002, Kalax.0332s0035, Kalax.0721s0010, Kalax.0343s0026, Kalax.0082s0104, Kalax.0124s0064, Kalax.0056s0147, Kalax.0041s0129,
Kalax.0056s0132, Kalax.0255s0042, Kalax.1354s0002, Kalax.0987s0004, Kalax.0035s0061, Kalax.0285s0034, Kalax.0445s0045, Kalax.0224s0022, Kalax.0234s0060, Kalax.0013s0190, Kalax.0127s0034, Kalax.0415s0024, Kalax.0010s0251, Kalax.0352s0049, Kalax.1044s0004, Kalax.0524s0006, Kalax.0016s0002, Kalax.0258s0063, Kalax.0019s0132, Kalax.1286s0006, Kalax.0371s0001, Kalax.0580s0014, Kalax.1125s0007, Kalax.0105s0075, Kalax.1594s0001,
Kalax.0495s0026, Kalax.0243s0048, Kalax.0578s0001, Kalax.0354s0003, Kalax.0272s0004, Kalax.0012s0260, Kalax.0109s0013, Kalax.1208s0005, Kalax.0757s0014, Kalax.0092s0104, Kalax.0083s0024, Kalax.0522s0003, Kalax.0076s0023, Kalax.0039s0052, Kalax.0045s0104, Kalax.0100s0037, Kalax.0102s0069, Kalax.0253s0063, Kalax.0063s0143, Kalax.1193s0001, Kalax.1103s0001, Kalax.0033s0094, Kalax.1287s0004, Kalax.0154s0004, Kalax.0110s0049,
Kalax.1503s0005, Kalax.0019s0118, Kalax.0080s0002, Kalax.0266s0023, Kalax.0269s0006, Kalax.0133s0023, Kalax.0082s0055, Kalax.0102s0039, Kalax.0138s0048, Kalax.0009s0128, Kalax.0062s0100, Kalax.0345s0013, Kalax.1337s0007, Kalax.0464s0016, Kalax.0102s0030, Kalax.0019s0126, Kalax.0046s0045, Kalax.0043s0076, Kalax.1110s0007, Kalax.0034s0020, Kalax.0416s0022, Kalax.0005s0018, Kalax.0054s0072, Kalax.0027s0161, Kalax.0221s0005,
Kalax.0038s0084, Kalax.0155s0007, Kalax.1180s0010, Kalax.0018s0069, Kalax.1286s0008, Kalax.2010s0001, Kalax.0009s0055, Kalax.0136s0024, Kalax.0161s0011, Kalax.0639s0004, Kalax.0047s0093, Kalax.0264s0013, Kalax.0379s0033, Kalax.0127s0017, Kalax.0630s0007, Kalax.0289s0053, Kalax.0104s0039, Kalax.0002s0153, Kalax.0025s0067, Kalax.0191s0001, Kalax.0266s0004, Kalax.1047s0010, Kalax.0240s0025, Kalax.0494s0009, Kalax.0713s0005,
Kalax.0071s0067, Kalax.0712s0010, Kalax.0011s0200, Kalax.0192s0039, Kalax.0311s0005, Kalax.0788s0010, Kalax.0025s0127, Kalax.0543s0029, Kalax.0347s0033, Kalax.0415s0028, Kalax.0012s0243, Kalax.0250s0051, Kalax.0375s0060, Kalax.0008s0180, Kalax.0072s0016, Kalax.0409s0016, Kalax.0071s0008, Kalax.0241s0043, Kalax.0152s0005, Kalax.0346s0028, Kalax.0379s0013, Kalax.0615s0002, Kalax.0199s0047, Kalax.0646s0027, Kalax.0519s0004,
Kalax.1015s0009, Kalax.1609s0001, Kalax.0009s0238, Kalax.1720s0001, Kalax.0247s0034, Kalax.0352s0057, Kalax.0030s0146, Kalax.0096s0004, Kalax.0177s0053, Kalax.0016s0021, Kalax.0388s0037, Kalax.0164s0025, Kalax.0048s0093, Kalax.0103s0080, Kalax.0084s0073, Kalax.0671s0007, Kalax.0623s0017, Kalax.0023s0094, Kalax.0968s0011, Kalax.0444s0023, Kalax.0253s0013, Kalax.0476s0020, Kalax.0153s0006, Kalax.0024s0167, Kalax.0172s0065,
Kalax.0130s0070, Kalax.1317s0004, Kalax.0425s0033, Kalax.0046s0084, Kalax.0293s0026, Kalax.0369s0004, Kalax.0095s0064, Kalax.0254s0045, Kalax.0342s0020, Kalax.0028s0005, Kalax.0797s0004, Kalax.0171s0013, Kalax.0285s0005, Kalax.0019s0164, Kalax.0007s0126, Kalax.0020s0060, Kalax.0158s0051, Kalax.0532s0011, Kalax.0356s0022, Kalax.0424s0010, Kalax.0129s0005, Kalax.0119s0026

Regulon: Kalax.0568s0011 targets
